Organism: Oryza sativa ssp. japonica
Source: MapMan bin assignment (PLAZA 5.0)

Component PYL/RCAR (12):
- LOC4332548 (abscisic acid receptor PYL4)
- LOC4341194 (abscisic acid receptor PYL3-like)
- LOC4341193 (abscisic acid receptor PYL3-like)
- LOC107276790 (abscisic acid receptor PYL3-like)
- LOC4349472 (abscisic acid receptor PYL10-like)
- LOC9270643 (abscisic acid receptor PYL9-like)
- LOC4339083 (abscisic acid receptor PYL4)
- LOC107276820 (abscisic acid receptor PYL12)
- LOC4328916 (abscisic acid receptor PYL3-like)
- LOC9272602 (abscisic acid receptor PYL3-like)
- LOC4341308 (abscisic acid receptor PYL9-like)
- LOC4338104 (abscisic acid receptor PYL5-like)

Regulatory phosphatase component (3):
- LOC4324201 (probable protein phosphatase 2C 6)
- LOC4339454 (protein phosphatase 2C 50)
- PP2C53 (protein phosphatase 2C 53-like)

MapMan bin: Phytohormone action > abscisic acid > perception and signalling > receptor activities > cytoplasm-localized receptor complex
Identifier: 11.1.2.1.1
Parent bin: Phytohormone action > abscisic acid > perception and signalling > receptor activities
Child terms with annotated genes: Phytohormone action > abscisic acid > perception and signalling > receptor activities > cytoplasm-localized receptor complex > receptor component PYL/RCAR (12); Phytohormone action > abscisic acid > perception and signalling > receptor activities > cytoplasm-localized receptor complex > regulatory phosphatase component (3)
